Sec pathway in Vogesella XCS3

Genome GCF_020616155.1 (Betaproteobacteria); 8 of 9 orthologous groups present.

- SecA, Preprotein translocase subunit SecA (COG0653): LCH97_RS01775 (WP_227303092.1, 658 aa), LCH97_RS11180 (WP_227301757.1, 900 aa)
- SecB, Preprotein translocase subunit SecB (COG1952): LCH97_RS09350 (WP_017508188.1, 150 aa)
- SecE, Preprotein translocase subunit SecE (COG0690): LCH97_RS10800 (WP_227301693.1, 117 aa)
- SecG, Protein translocase subunit SecG (COG1314): LCH97_RS15430 (WP_227302460.1, 113 aa)
- SecY, Preprotein translocase subunit SecY (COG0201): LCH97_RS10625 (WP_227301688.1, 438 aa)
- Srp, Signal recognition particle GTPase Srp/Ffh (COG0541): LCH97_RS09715 (WP_017508264.1, 451 aa)
- FtsY, Signal recognition particle GTPase FtsY (COG0552): LCH97_RS10840 (WP_227301695.1, 357 aa)
- YidC, Membrane protein insertase Oxa1/YidC/SpoIIIJ (COG0706): LCH97_RS12225 (WP_227301927.1, 547 aa)
Not found in this genome: Oxa1 (COG1422)
